Organism: Solanum tuberosum
Source: MapMan bin assignment (Mercator4 v7, UniTato)

Genes assigned to this bin (1):
- Soltu.DM.05G021120

MapMan bin: 14 > 3 > 4 > 1 > 6
Identifier: 14.3.4.1.6
Parent bin: RNA biosynthesis > RNA polymerase II-dependent transcription > transcription co-activation > TAF module shared with SAGA/TFIId complexes
